EMBL GEMs Cohaesibacter marisflavi CGMCC 1 9157: Xylan Metabolism
Organism: Cohaesibacter marisflavi CGMCC 1 9157
4 reactions and 2 genes.
The model file names no subsystems; reactions are grouped by the subsystem or pathway that their identifiers have in BiGG, VMH, KEGG or MetaCyc, so a group may be only a fragment of its pathway.

- H2O + Xylan (4 backbone units, 1 glcur side chain) <=> D-Glucuronate + Xylotetraose in the cytosol. Alpha-glucuronidase, de-branching xylan, no gene assigned.
- 3 H2O + Xylotetraose <=> 4 D-Xylose in the cytosol. Exo-xylosidase, encoded by WP_090071166.1 or WP_090075478.1.
- 2 H2O + Xylotriose <=> 3 D-Xylose in the cytosol. Exo-xylosidase, encoded by WP_090071166.1 or WP_090075478.1.
- H2O + Xylobiose <=> 2 D-Xylose in the cytosol. Exo-xylosidase, encoded by WP_090071166.1 or WP_090075478.1.

Genes: WP_090071166.1, WP_090075478.1